Organism: Micromonas commoda
Source: MapMan bin assignment (PLAZA 5.0)

Kinase (1):
MCO15G342

MapMan bin: Cellular respiration > pyruvate oxidation > mitochondrial pyruvate dehydrogenase complex > regulation
Identifier: 2.2.1.4
Parent bin: Cellular respiration > pyruvate oxidation > mitochondrial pyruvate dehydrogenase complex
Child terms with annotated genes: Cellular respiration > pyruvate oxidation > mitochondrial pyruvate dehydrogenase complex > regulation > pyruvate dehydrogenase kinase (1)
